DTDP-L-rhamnose biosynthesis in Rhizobacter koreensis

Class: Carbohydrate biosynthesis. Proteins placed by automatic annotation (unreviewed entries).

Member: dTDP-4-dehydrorhamnose 3,5-epimerase (EC 5.1.3.13). Genes: rfbC (HQN59_20820, A0A7Y6TYK4)
  dTDP-4-dehydro-6-deoxy-alpha-D-glucose = dTDP-4-dehydro-beta-L-rhamnose [RHEA:16969]
Member: dTDP-4-dehydrorhamnose reductase (EC 1.1.1.133). Genes: HQN59_00120 (A0A7Y6NJ62), rfbD (HQN59_08345, A0A7Y6NMC5)
  dTDP-beta-L-rhamnose + NADP(+) = dTDP-4-dehydro-beta-L-rhamnose + NADPH + H(+) [RHEA:21796]
